Path2Models BMID000000141043: D-Glutamine and D-glutamate metabolism
Organism: Pantoea vagans (strain C9-1)
7 reactions and 8 genes.
The model assigns no subsystems; reactions are grouped by the KEGG pathway of their KEGG reaction, so a group may be only a fragment of its pathway. Arrows are two-way because the pipeline did not curate directions.

1. L-Glutamine amidohydrolase (MNXR32746_i), EC 1.4.1.13, 1.4.7.1, 3.5.1.2, 3.5.1.38, 4.3.3.6, 6.3.5.4, 6.3.5.5
   H2O + L-glutamine zwitterion <=> NH4(+) + L-glutamate  (intracellular)
   Genes: Pvag_pPag30181 or Pvag_3223

2. L-glutamate:NAD+ oxidoreductase (deaminating) (MNXR32818_i), EC 1.4.1.2, 1.4.1.3, 1.4.1.4
   H2O + NAD(+) + L-glutamate <=> H(+) + NADH(2-) + NH4(+) + 2-oxoglutarate  (intracellular)
   Genes: Pvag_pPag30309 or Pvag_0754 or Pvag_3627

3. L-Glutamate:NADP+ oxidoreductase (deaminating) (MNXR33333_i), EC 1.4.1.13, 1.4.1.2, 1.4.1.3, 1.4.1.4
   H2O + NADP(+) + L-glutamate <=> H(+) + NH4(+) + 2-oxoglutarate + NADPH  (intracellular)
   Genes: Pvag_pPag30309 or Pvag_0754 or Pvag_3627

4. D-Glutamine amidohydrolase (MNXR6613_i), EC 3.5.1.2, 3.5.1.35, 3.5.1.38
   NH4(+) + D-glutamate <=> D-glutamine + H2O  (intracellular)
   Genes: Pvag_pPag30181

5. glutamate racemase (MNXR31606_i), EC 5.1.1.3
   L-glutamate <=> D-glutamate  (intracellular)
   Genes: Pvag_3122

6. UDP-N-acetylmuramoyl-L-alanine:D-glutamate ligase(ADP-forming) (MNXR5205_i), EC 6.3.2.9
   H(+) + ADP + phosphate + UDP-N-acetylmuramoyl-L-alanyl-D-glutamate(4-) <=> UDP-N-acetylmuramoyl-L-alaninate(3-) + ATP + D-glutamate  (intracellular)
   Genes: Pvag_0119

7. UDP-N-acetylmuramate:L-alanine ligase (ADP-forming) (MNXR55986_i), EC 6.3.2.8
   H(+) + UDP-N-acetylmuramoyl-L-alaninate(3-) + ADP + phosphate <=> ATP + L-alanine zwitterion + UDP-N-acetyl-alpha-D-muramate  (intracellular)
   Genes: Pvag_0122